Vesicle trafficking > post-Golgi trafficking > coat protein recruiting > ARF-GTPase activation > class II ARF-GAP protein
Medicago truncatula, MapMan bin assignment (PLAZA 5.0)

Identifier: 22.3.2.3.2
Parent bin: Vesicle trafficking > post-Golgi trafficking > coat protein recruiting > ARF-GTPase activation

Genes assigned to this bin (9):
Medtr2g080950, Medtr8g471110, Medtr8g067080, Medtr6g080710, Medtr8g471120, Medtr8g464390, Medtr7g099830, Medtr8g067090, Medtr1g069000
